Rhizobium sp. N113

Carbohydrate-active enzymes of this genome, by CAZy family (locus or protein name [GenBank protein]).
Taxonomy ID: 1703960
Lineage: cellular organisms; Bacteria; Pseudomonadati; Pseudomonadota; Alphaproteobacteria; Hyphomicrobiales; Rhizobiaceae; Rhizobium/Agrobacterium group; Rhizobium; unclassified Rhizobium
Glycoside Hydrolases (GH) in 79 proteins; GlycosylTransferases (GT) in 69 proteins; Polysaccharide Lyases (PL) in 3 proteins; Carbohydrate Esterases (CE) in 6 proteins; Carbohydrate-Binding Modules (CBM) in 10 proteins

GH1
  AMJ96_CH03893 [ANL23550.1]
GH2
  AMJ96_CH02523 [ANL22224.1]
  AMJ96_CH03961 (LacZ) [ANL23618.1]
  AMJ96_CH00499 [ANL20270.1]
  AMJ96_CH04298 [ANL23941.1]
GH3
  AMJ96_PB00068 (Bgls-1) [ANL24389.1]
  AMJ96_PC00349 [ANL25091.1]
  AMJ96_PD00558 (Bgls-2) [ANL25759.1]
  AMJ96_CH01870 (NagZ) [ANL21593.1]
GH4
  AMJ96_PC00109 (Agal-2) [ANL24853.1]
  AMJ96_PC00104 (Agal-1) [ANL24848.1]
GH5
  AMJ96_CH00232 [ANL20008.1]
GH8
  AMJ96_CH01575 [ANL21325.1]
GH10
  AMJ96_CH03414 [ANL23089.1]
GH13
  AMJ96_CH02321 (TreS) [ANL22028.1]
  AMJ96_CH03252 [ANL22930.1]
  AMJ96_PC00008 (TreY) [ANL24752.1]
  AMJ96_CH03479 (MalL) [ANL23153.1]
  AMJ96_CH00741 (AglA) [ANL20506.1]
  AMJ96_PD00373 [ANL25576.1]
GH15
  AMJ96_CH02631 (fragment) [ANL22332.1]
  AMJ96_PD00527 [ANL25728.1]
GH16
  AMJ96_CH03597 [ANL23268.1]
GH19
  AMJ96_CH01322 [ANL21077.1]
GH20
  AMJ96_PC00406 [ANL25148.1]
  AMJ96_CH03942 [ANL23599.1]
GH23
  AMJ96_CH03033 [ANL22720.1]
  AMJ96_CH01839 [ANL21565.1]
  AMJ96_CH01423 [ANL21176.1]
  AMJ96_CH03028 [ANL22715.1]
GH24
  AMJ96_CH01139 [ANL20898.1]
GH25
  AMJ96_CH01477 [ANL21228.1]
  AMJ96_CH02305 [ANL22012.1]
  AMJ96_CH03037 [ANL22724.1]
GH26
  AMJ96_CH00074 [ANL19856.1]
GH28
  AMJ96_PD00391 [ANL25594.1]
GH29
  AMJ96_PA00057 [ANL24079.1]
  AMJ96_PD00401 [ANL25604.1]
GH32
  AMJ96_PC00371 [ANL25113.1]
  AMJ96_PD00054 [ANL25260.1]
GH33
  neuraminidase [ANL25351.1]
GH38
  AMJ96_PD00570 [ANL25771.1]
GH39
  AMJ96_PA00065 [ANL24087.1]
GH42
  AMJ96_CH02819 [ANL22512.1]
GH43+CBM91
  AMJ96_CH02519 (XynB) [ANL22220.1]
GH51
  AMJ96_PC00202 (AbfA) [ANL24945.1]
GH77
  AMJ96_PD00360 [ANL25563.1]
GH78
  AMJ96_PA00052 [ANL24074.1]
GH88
  AMJ96_PD00418 (UgL) [ANL25621.1]
GH91
  AMJ96_PC00372 [ANL25114.1]
GH94
  AMJ96_PC00411 [ANL25153.1]
GH102
  AMJ96_CH00009 [ANL19798.1]
GH103
  AMJ96_CH04356 [ANL23997.1]
  AMJ96_CH03038 [ANL22725.1]
  AMJ96_CH03807 [ANL23465.1]
  AMJ96_CH00126 [ANL19906.1]
GH105
  AMJ96_PD00392 [ANL25595.1]
GH127
  AMJ96_CH04088 [ANL23734.1]
GH141
  AMJ96_CH01399 [ANL21152.1]
GH144
  AMJ96_CH04310 [ANL23953.1]
GH154
  AMJ96_CH00077 [ANL19859.1]
  AMJ96_PD00422 [ANL25625.1]
GH176
  AMJ96_CH01284 [ANL21041.1]
GHnc
  AMJ96_CH00719 [ANL20484.1]
  AMJ96_CH00567 [ANL20335.1]
  neuraminidase [ANL20864.1]
  AMJ96_CH02765 [ANL22459.1]
  AMJ96_CH03431 [ANL23106.1]
  AMJ96_CH02766 [ANL22460.1]
GHnc+GH13
  AMJ96_PD00374 (GlgE) [ANL25577.1]
GT1
  AMJ96_CH03427 (fragment) [ANL23102.1]
  AMJ96_PC00037 [ANL24781.1]
  AMJ96_CH03426 (fragment) [ANL23101.1]
  AMJ96_PC00039 [ANL24783.1]
GT2
  AMJ96_CH03422 [ANL23097.1]
  AMJ96_PC00381 [ANL25123.1]
  AMJ96_CH00804 [ANL20567.1]
  AMJ96_CH01151 [ANL20910.1]
  AMJ96_CH03423 [ANL23098.1]
  AMJ96_CH01405 [ANL21158.1]
  AMJ96_CH00787 [ANL20550.1]
  AMJ96_CH03421 [ANL23096.1]
  AMJ96_CH03401 [ANL23076.1]
  AMJ96_CH01397 [ANL21150.1]
  AMJ96_CH00236 [ANL20012.1]
  AMJ96_PA00044 [ANL24066.1]
  AMJ96_CH00072 [ANL19854.1]
  AMJ96_CH03403 [ANL23078.1]
  AMJ96_CH01573 [ANL21323.1]
  AMJ96_CH00286 [ANL20060.1]
  AMJ96_PB00361 (NodC) [ANL24671.1]
  AMJ96_CH03399 [ANL23074.1]
  AMJ96_CH02920 [ANL22611.1]
  AMJ96_CH01360 [ANL21115.1]
GT2+CEnc
  AMJ96_CH03400 [ANL23075.1]
GT4
  AMJ96_CH03600 [ANL23271.1]
  AMJ96_CH01592 [ANL21341.1]
  AMJ96_CH01395 [ANL21148.1]
  AMJ96_PC00038 [ANL24782.1]
  AMJ96_CH01396 [ANL21149.1]
  AMJ96_CH03262 [ANL22940.1]
  AMJ96_CH04301 [ANL23944.1]
  AMJ96_CH01283 [ANL21040.1]
  AMJ96_CH03599 [ANL23270.1]
  AMJ96_CH03415 [ANL23090.1]
  AMJ96_CH04299 [ANL23942.1]
  AMJ96_PC00061 [ANL24805.1]
  AMJ96_CH03134 (LpcC) [ANL22818.1]
  AMJ96_PD00174 [ANL25379.1]
GT5
  AMJ96_CH03843 (GlgA) [ANL23500.1]
GT8
  AMJ96_CH03707 [ANL23368.1]
  AMJ96_CH03608 [ANL23279.1]
  AMJ96_CH03154 [ANL22836.1]
GT19
  AMJ96_CH01993 (LpxB) [ANL21707.1]
GT20
  AMJ96_CH00495 (OtsA) [ANL20266.1]
GT25
  AMJ96_CH01070 [ANL20830.1]
GT26
  AMJ96_CH01401 [ANL21154.1]
  AMJ96_CH00734 [ANL20499.1]
GT28
  AMJ96_CH03015 (MurG) [ANL22703.1]
GT30
  AMJ96_CH00866 [ANL20628.1]
GT35
  AMJ96_CH03840 (GlgP) [ANL23497.1]
GT41
  AMJ96_CH00710 [ANL20475.1]
GT51
  AMJ96_PC00010 [ANL24754.1]
  AMJ96_CH01306 [ANL21061.1]
  AMJ96_CH01166 [ANL20925.1]
  AMJ96_CH01679 (MrcA) [ANL21422.1]
  AMJ96_CH00151 [ANL19930.1]
  AMJ96_CH04262 (MtgA) [ANL23905.1]
GT83
  AMJ96_CH01361 [ANL21116.1]
  AMJ96_CH01359 [ANL21114.1]
  AMJ96_CH01358 [ANL21113.1]
GT84+GH189+GH94
  AMJ96_CH04246 (NdvB) [ANL23889.1]
GT119
  AMJ96_CH03016 (FtsW) [ANL22704.1]
GT121
  AMJ96_PD00120 [ANL25325.1]
GTnc
  AMJ96_CH03604 [ANL23275.1]
  AMJ96_CH03609 [ANL23280.1]
  AMJ96_CH00799 [ANL20562.1]
  AMJ96_CH00807 [ANL20570.1]
  AMJ96_CH00891 [ANL20653.1]
PL3
  AMJ96_PB00107 [ANL24426.1]
PL33
  AMJ96_PD00414 [ANL25617.1]
PLnc
  AMJ96_CH01954 [ANL21669.1]
CE4
  AMJ96_CH03298 [ANL22976.1]
  AMJ96_CH01511 [ANL21262.1]
  AMJ96_PB00362 (NodB) [ANL24672.1]
CE9
  AMJ96_CH04288 (NagA) [ANL23931.1]
CE11
  AMJ96_CH03007 (LpxC) [ANL22695.1]
CBM48+GH13
  AMJ96_PC00215 (Glgx-2) [ANL24958.1]
  AMJ96_CH03841 (Glgβ-1) [ANL23498.1]
  AMJ96_CH03477 [ANL23151.1]
  AMJ96_PD00372 (Glgβ-2) [ANL25575.1]
  AMJ96_PD00361 (TreZ) [ANL25564.1]
  AMJ96_CH03845 (Glgx-1) [ANL23502.1]
CBM50
  AMJ96_CH01462 [ANL21214.1]
  AMJ96_CH03800 [ANL23458.1]
CBM50+CBM50
  AMJ96_CH01883 [ANL21606.1]